Pathway: Tyrosine metabolism - Anabaena sp. WA102
KEGG pathway awa00350
Organism: Anabaena sp. WA102 (Prokaryotes > Bacteria > Cyanobacteriota > Anabaena)
Genes are placed on KEGG's reference pathway by orthology. The organism may not use every step.
Class: Metabolism > Amino acid metabolism

[Reactions]
L-Tyrosine <=> 3-(4-Hydroxyphenyl)pyruvate. L-Tyrosine + 2-Oxoglutarate <=> 3-(4-Hydroxyphenyl)pyruvate + L-Glutamate (R00734, EC 2.6.1.1, 2.6.1.9). Catalysed by aspartate aminotransferase: AA650_14160; histidinol-phosphate aminotransferase: AA650_11915.
3-(4-Hydroxyphenyl)pyruvate => Homogentisate. 3-(4-Hydroxyphenyl)pyruvate + Oxygen <=> Homogentisate + CO2 (R02521, EC 1.13.11.27). Catalysed by 4-hydroxyphenylpyruvate dioxygenase: AA650_21165.
Succinate semialdehyde => Succinate. Succinate semialdehyde + NAD+ + H2O <=> Succinate + NADH + H+ (R00713, EC 1.2.1.16). Catalysed by succinate-semialdehyde dehydrogenase / glutarate-semialdehyde dehydrogenase: AA650_01480.
Succinate semialdehyde => Succinate. Succinate semialdehyde + NADP+ + H2O <=> Succinate + NADPH + H+ (R00714, EC 1.2.1.16, 1.2.1.79). Catalysed by succinate-semialdehyde dehydrogenase / glutarate-semialdehyde dehydrogenase: AA650_01480.
3,4-Dihydroxyphenylethyleneglycol <=> 3,4-Dihydroxymandelaldehyde. 3,4-Dihydroxyphenylethyleneglycol + NAD+ <=> 3,4-Dihydroxymandelaldehyde + NADH + H+ (R04880, EC 1.1.1.1). Catalysed by S-(hydroxymethyl)glutathione dehydrogenase / alcohol dehydrogenase: AA650_01910.
